Pathway: Quorum sensing - Arsenophonus endosymbiont of Aphis craccivora
KEGG pathway aed02024
Organism: Arsenophonus endosymbiont of Aphis craccivora (Prokaryotes > Bacteria > Enterobacteria > Arsenophonus)
Genes are placed on KEGG's reference pathway by orthology. The organism may not use every step.
Class: Cellular Processes > Cellular community - prokaryotes

Quorum sensing (QS) is a regulatory system that allows bacteria to share information about cell density and adjust gene expression accordingly. All QS bacteria produce and release chemical signal molecules called autoinducers (AIs) that increase in concentration as a function of cell density. The most commonly studied AIs belong to one of the following three categories: acylated homoserine lactones, also referred to as AI-1, used by Gram-negative bacteria; peptide signals, used by Gram-positive bacteria; and AI-2, used by both Gram-negative and Gram-positive bacteria. QS can be divided into at least 4 steps: production of AIs by the bacterial cell; release of AIs, either actively or passively, into the surrounding environment; recognition of AIs by specific receptors; and leading to changes in gene regulation once they exceed a threshold concentration. The processes controlled by QS include virulence, competence, conjugation, antibiotic production, motility, sporulation, and biofilm formation.

Interactions and regulation (reference wiring, genes placed by orthology):
- E3U36_09180 [glrK] activates glrR by phosphorylation.
- luxS is linked to R-THMF (relation type not given).
- E3U36_10270 [expR] induces expression of E3U36_10270 [expR].
- E3U36_10270 [expR] represses expression of E3U36_10270 [expR].
- crp induces expression of zur.

Genes:
- luxS (E3U36_00560): S-ribosylhomocysteine lyase [K07173; EC 4.4.1.21]
- hfq (E3U36_06935): RNA chaperone Hfq [K03666]
- E3U36_00090: anthranilate synthase component II [K01658; EC 4.1.3.27]
- E3U36_11220: 3-deoxy-7-phosphoheptulonate synthase [K01626; EC 2.5.1.54]
- E3U36_09180: HAMP domain-containing histidine kinase [K07711; EC 2.7.13.3]
- glrR (E3U36_09170): two-component system response regulator GlrR [K07715]
- flhC (E3U36_01760): flagellar transcriptional regulator FlhC [K02402]
- E3U36_10270: LuxR family transcriptional regulator [K19734]
- fadD (E3U36_01355): long-chain-fatty-acid--CoA ligase FadD [K01897; EC 6.2.1.3]
- crp (E3U36_09005): cAMP-activated global transcriptional regulator CRP [K10914]
- zur (E3U36_05925): zinc uptake transcriptional repressor Zur [K09823]
- ribA (E3U36_07780): GTP cyclohydrolase II [K01497; EC 3.5.4.25]
- ribD (E3U36_02145): bifunctional diaminohydroxyphosphoribosylaminopyrimidine deaminase/5-amino-6-(5-phosphoribosylamino)uracil reductase RibD [K11752; EC 3.5.4.26, 1.1.1.193]
- yidC (E3U36_03865): membrane protein insertase YidC [K03217]
- secE (E3U36_01990): preprotein translocase subunit SecE [K03073]
- secG (E3U36_05075): preprotein translocase subunit SecG [K03075]
- secY (E3U36_02390): preprotein translocase subunit SecY [K03076]
- yajC (E3U36_02125): preprotein translocase subunit YajC [K03210]
- secA (E3U36_00470): preprotein translocase subunit SecA [K03070; EC 7.4.2.8]
- ftsY (E3U36_09480): signal recognition particle-docking protein FtsY [K03110]
- secB (E3U36_04460): protein-export chaperone SecB [K03071]
- E3U36_00580: signal recognition particle protein [K03106; EC 3.6.5.4]

Compounds on the reference map, across all species:
Oxygen; Orthophosphate; Sulfate; Succinate semialdehyde; 4-Aminobutanoate; L-Noradrenaline; L-Adrenaline; L-Fucose; N-Butyryl-L-homoserine lactone; N-(3-Oxooctanoyl)homoserine lactone; N-Heptanoylhomoserine lactone; N-(3-Hydroxy-7-cis-tetradecenoyl)homoserine lactone; 2-Heptyl-3-hydroxy-quinolone; AI-2; 3',5'-Cyclic diGMP; CAI-1; N-Acyl-L-homoserine lactone; cis-11-Methyl-2-dodecenoic acid; 2-Heptyl-4(1H)-quinolone; N-(4-Coumaroyl)-L-homoserine lactone; (4S)-4-Hydroxy-5-phosphooxypentane-2,3-dione; N-(3-Hydroxybutanoyl)-L-homoserine lactone; N-Hexanoyl-L-homoserine lactone; N-(3-Oxohexanoyl)-L-homoserine lactone; N-Octanoyl-L-homoserine lactone; N-3-Hydroxyoctanoyl-L-homoserine lactone; N-3-Oxo-dodecanoyl-L-homoserine lactone; cis-2-Dodecenoic acid; AIP-1; CSP; CSP; Blp; SHP2; SHP3; cCF10; iCF10; cAD1; iAD1; ComX pheromone; PhrA pentapeptide; PhrC pentapeptide; PhrE pentapeptide; PhrF pentapeptide; PhrG pentapeptide; PhrH pentapeptide; PhrK pentapeptide; NprX peptide; PapR peptide; AIP-2; AIP-3; AIP-4; AgrD peptide; AgrD1 peptide; GBAP; R-THMF

Related pathways:
- Flagellar assembly
